RNA degradation - Mammaliicoccus vitulinus
KEGG pathway mvt03018
Organism: Mammaliicoccus vitulinus (Prokaryotes > Bacteria > Bacilli > Mammaliicoccus)
The steps and any description are KEGG's general ones. This genome's genes are matched to them by orthology.
Class: Genetic Information Processing > Folding, sorting and degradation

Genes
  eno (I6J10_01280): phosphopyruvate hydratase [K01689; EC 4.2.1.11]
  pnp (I6J10_03625): polyribonucleotide nucleotidyltransferase [K00962; EC 2.7.7.8]
  rnr (I6J10_01300): ribonuclease R [K12573; EC 3.1.13.1]
  I6J10_07765: DEAD/DEAH box helicase [K05592; EC 5.6.2.7]
  recQ (I6J10_00980): DNA helicase RecQ [K03654; EC 5.6.2.4]
  I6J10_04855: ATP-dependent DNA helicase RecQ [K03654; EC 5.6.2.4]
  I6J10_10890: DEAD/DEAH box helicase [K03654; EC 5.6.2.4]
  rho (I6J10_07960): transcription termination factor Rho [K03628]
  rny (I6J10_03690): ribonuclease Y [K18682; EC 3.1.-.-]
  I6J10_02610: ribonuclease J [K12574; EC 3.1.-.-]
  I6J10_03635: ribonuclease J [K12574; EC 3.1.-.-]
  pfkA (I6J10_05980): 6-phosphofructokinase [K00850; EC 2.7.1.11]
  dnaK (I6J10_05410): molecular chaperone DnaK [K04043]
  groL (I6J10_07535): chaperonin GroEL [K04077; EC 5.6.1.7]
  hfq (I6J10_03925): RNA chaperone Hfq [K03666]
  I6J10_06725: RNA degradosome polyphosphate kinase [K00937; EC 2.7.4.1]
